A KEGG organism pathway
Organism: Pantoea allii (Prokaryotes > Bacteria > Enterobacteria > Pantoea)
Derived from the reference map by orthology, which does not show that the pathway is active here.
Only part of this genome's gene assignments is listed here.

Reaction sequence 1 (genes listed for only part of it):
1) 2-Oxoglutarate + Enzyme N6-(lipoyl)lysine => [Dihydrolipoyllysine-residue succinyltransferase] S-succinyldihydrolipoyllysine. 2-Oxoglutarate + Thiamin diphosphate <=> 3-Carboxy-1-hydroxypropyl-ThPP + CO2 (R00621, EC 1.2.4.2). Catalysed by 2-oxoglutarate dehydrogenase E1 component: sucA (ACRPH8_15915). Then: 3-Carboxy-1-hydroxypropyl-ThPP + Enzyme N6-(lipoyl)lysine <=> [Dihydrolipoyllysine-residue succinyltransferase] S-succinyldihydrolipoyllysine + Thiamin diphosphate (R03316, EC 1.2.4.2). Catalysed by 2-oxoglutarate dehydrogenase E1 component: sucA. Alternatively: 2-Oxoglutarate + Enzyme N6-(lipoyl)lysine <=> [Dihydrolipoyllysine-residue succinyltransferase] S-succinyldihydrolipoyllysine + CO2 (R01700, EC 1.2.4.2). Catalysed by 2-oxoglutarate dehydrogenase E1 component: sucA.
2) [Dihydrolipoyllysine-residue succinyltransferase] S-succinyldihydrolipoyllysine <=> Succinyl-CoA + Enzyme N6-(dihydrolipoyl)lysine. Succinyl-CoA + Enzyme N6-(dihydrolipoyl)lysine <=> CoA + [Dihydrolipoyllysine-residue succinyltransferase] S-succinyldihydrolipoyllysine (R02570, EC 2.3.1.61). Catalysed by 2-oxoglutarate dehydrogenase E2 component (dihydrolipoamide succinyltransferase): odhB (ACRPH8_15910).
3) Enzyme N6-(dihydrolipoyl)lysine <=> Enzyme N6-(lipoyl)lysine. Enzyme N6-(dihydrolipoyl)lysine + NAD+ <=> Enzyme N6-(lipoyl)lysine + NADH + H+ (R07618, EC 1.8.1.4). Catalysed by dihydrolipoyl dehydrogenase: lpdA (ACRPH8_18230).
4) Succinyl-CoA <=> Succinate. ATP + Succinate + CoA <=> ADP + Orthophosphate + Succinyl-CoA (R00405, EC 6.2.1.5). Catalysed by succinyl-CoA synthetase alpha subunit: sucD (ACRPH8_15900); succinyl-CoA synthetase beta subunit: sucC (ACRPH8_15905).
5) Succinate <=> Fumarate. Reaction R02164.
6) Fumarate <=> (S)-Malate. (S)-Malate <=> Fumarate + H2O (R01082, EC 4.2.1.2). Catalysed by fumarate hydratase, class II: fumC (ACRPH8_11625).
7) (S)-Malate => Oxaloacetate. Reaction R00342 or R00361.

Reaction sequence 2 (genes listed for only part of it):
1) Oxaloacetate + Acetyl-CoA <=> Citrate. Reaction R00351.
2) Citrate <=> Isocitrate. Citrate <=> cis-Aconitate + H2O (R01325, EC 4.2.1.3). Catalysed by aconitate hydratase 2 / 2-methylisocitrate dehydratase: acnB (ACRPH8_18215). Then: Isocitrate <=> cis-Aconitate + H2O (R01900, EC 4.2.1.3). Catalysed by aconitate hydratase 2 / 2-methylisocitrate dehydratase: acnB. Alternatively: Citrate <=> Isocitrate (R01324, EC 4.2.1.3). Catalysed by aconitate hydratase 2 / 2-methylisocitrate dehydratase: acnB.
3) Isocitrate => 2-Oxoglutarate. Isocitrate + NADP+ <=> Oxalosuccinate + NADPH + H+ (R01899, EC 1.1.1.42). Catalysed by isocitrate dehydrogenase: icd (ACRPH8_13820). Then: Oxalosuccinate <=> 2-Oxoglutarate + CO2 (R00268, EC 1.1.1.42). Catalysed by isocitrate dehydrogenase: icd. Alternatively: Isocitrate + NADP+ <=> 2-Oxoglutarate + CO2 + NADPH + H+ (R00267, EC 1.1.1.42). Catalysed by isocitrate dehydrogenase: icd.

Reaction sequence 3:
1) Pyruvate + Thiamin diphosphate => 2-(alpha-Hydroxyethyl)thiamine diphosphate. Pyruvate + Thiamin diphosphate <=> 2-(alpha-Hydroxyethyl)thiamine diphosphate + CO2 (R00014, EC 1.2.4.1). Catalysed by pyruvate dehydrogenase E1 component: aceE (ACRPH8_18240).
2) 2-(alpha-Hydroxyethyl)thiamine diphosphate + Enzyme N6-(lipoyl)lysine <=> [Dihydrolipoyllysine-residue acetyltransferase] S-acetyldihydrolipoyllysine + Thiamin diphosphate (R03270, EC 1.2.4.1). Catalysed by pyruvate dehydrogenase E1 component: aceE.
3) [Dihydrolipoyllysine-residue acetyltransferase] S-acetyldihydrolipoyllysine <=> Acetyl-CoA + Enzyme N6-(dihydrolipoyl)lysine. Acetyl-CoA + Enzyme N6-(dihydrolipoyl)lysine <=> CoA + [Dihydrolipoyllysine-residue acetyltransferase] S-acetyldihydrolipoyllysine (R02569, EC 2.3.1.12). Catalysed by pyruvate dehydrogenase E2 component (dihydrolipoyllysine-residue acetyltransferase): aceF (ACRPH8_18235).
- Alternative to steps 1-3: Pyruvate => Acetyl-CoA. Pyruvate + CoA + NAD+ <=> Acetyl-CoA + CO2 + NADH + H+ (R00209, EC 1.2.1.104). Catalysed by pyruvate dehydrogenase E1 component: aceE; dihydrolipoyl dehydrogenase: lpdA; pyruvate dehydrogenase E2 component (dihydrolipoyllysine-residue acetyltransferase): aceF.
4) Enzyme N6-(dihydrolipoyl)lysine <=> Enzyme N6-(lipoyl)lysine. Reaction R07618 (lpdA), as in step 3 of reaction sequence 1.

This pathway is Citrate cycle (TCA cycle) - Pantoea allii.
KEGG pathway palt00020
Class: Metabolism > Carbohydrate metabolism

Modules complete in this genome:
- Citrate cycle, first carbon oxidation, oxaloacetate => 2-oxoglutarate (M00010)
- Citrate cycle, second carbon oxidation, 2-oxoglutarate => oxaloacetate (M00011)
- Gluconeogenesis, oxaloacetate => fructose-6P (M00003)
- Pyruvate oxidation, pyruvate => acetyl-CoA (M00307)
